Asparagine biosynthesis in Catenovulum sediminis WS1-A

Genome GCF_007289895.1 (Gammaproteobacteria); 1 of 2 orthologous groups present.

- AsnB, Asparagine synthetase B (glutamine-hydrolyzing) (COG0367; EC 6.3.5.4): FNT16_RS01170 (WP_143869827.1, 558 aa), FNT16_RS08100 (WP_246072437.1, 476 aa), FNT16_RS20795 (WP_246072436.1, 151 aa)
  L-aspartate + L-glutamine + ATP + H2O = L-asparagine + L-glutamate + AMP + diphosphate + H(+)
Not found in this genome: AsnA (COG2502)
